Organism: Rattus norvegicus (translated from human by orthology)
Evidence: text mining, prediction, high-throughput screens or automatic expansion of pathway diagrams; not curated as such by hand

Text-mined or predicted regulation:
1. Transcription factors without a cited paper, each regulates transcription of [this gene product]: A0A8I5ZMQ8, Hnf4a [ENCODE-distal, PAZAR, DoRothEA confidence D]; A6IXY6, A6KID6, Ep300, Myc, Rad21, Rxra, Sp1, Tbp [ENCODE-distal]; Egr1, Prdm14, Zfp263 [PAZAR, DoRothEA confidence D]; Sp4 [JASPAR, ReMap, DoRothEA confidence C]; Tfap2c [JASPAR, PAZAR, DoRothEA confidence C]

Target: A6IY57
Identifier: A6IY57